A KEGG organism pathway
Organism: Pichia kudriavzevii (Eukaryotes > Fungi > Ascomycetes > Pichiomycetes)
Genes are placed on KEGG's reference pathway by orthology. The organism may not use every step.

[Genes]
C5L36_0C05510: uncharacterized protein [K02967]
C5L36_0D06460: uncharacterized protein [K02986]
C5L36_0B08420: uncharacterized protein [K02988]
C5L36_0A03010: uncharacterized protein [K02990]
C5L36_0A07170: uncharacterized protein [K02994]
C5L36_0D01300: uncharacterized protein [K02996]
C5L36_0A12850: uncharacterized protein [K02946]
C5L36_0A12740: uncharacterized protein [K02948]
C5L36_0C02230: uncharacterized protein [K02950]
C5L36_0A09720: uncharacterized protein [K02952]
C5L36_0B03200: uncharacterized protein [K02954]
C5L36_0E02160: uncharacterized protein [K02956]
C5L36_0B07440: uncharacterized protein [K02959]
C5L36_0A08250: uncharacterized protein [K02961]
C5L36_0A03240: uncharacterized protein [K02963]
C5L36_0D02600: uncharacterized protein [K02965]
C5L36_0A09390: uncharacterized protein [K02981]
C5L36_0C10190: uncharacterized protein [K02985]
C5L36_0A04360: uncharacterized protein [K02984]
C5L36_0B08370: uncharacterized protein [K02987]
C5L36_0B03860: uncharacterized protein [K02989]
C5L36_0C10890: uncharacterized protein [K02991]
C5L36_0C03660: uncharacterized protein [K02993]
C5L36_0A11180: uncharacterized protein [K02995]
C5L36_0C01180: uncharacterized protein [K02997]
C5L36_0E05040: uncharacterized protein [K02947]
C5L36_0A05160: uncharacterized protein [K02949]
C5L36_0C00590: uncharacterized protein [K02951]
C5L36_0E01860: uncharacterized protein [K02953]
C5L36_0B09850: uncharacterized protein [K02955]
C5L36_0C08700: uncharacterized protein [K02958]
C5L36_0C10410: uncharacterized protein [K02957]
C5L36_0B09860: uncharacterized protein [K02957]
C5L36_0C06610: uncharacterized protein [K02960]
C5L36_0C07720: uncharacterized protein [K02962]
C5L36_0C07780: uncharacterized protein [K02964]
C5L36_0B02040: uncharacterized protein [K02966]
C5L36_0C00490: uncharacterized protein [K02969]
C5L36_0A07120: uncharacterized protein [K02971]
C5L36_0B04030: uncharacterized protein [K02973]
C5L36_0E00300: uncharacterized protein [K02974]
C5L36_0A02420: uncharacterized protein [K02975]
C5L36_0B06070: uncharacterized protein [K02976]
C5L36_0B01130: uncharacterized protein [K02978]
C5L36_0B06920: uncharacterized protein [K02977]
C5L36_0B03340: uncharacterized protein [K02979]
C5L36_0B12430: uncharacterized protein [K02980]
C5L36_0B03310: uncharacterized protein [K02983]
C5L36_0D05750: uncharacterized protein [K02998]
C5L36_0B12750: uncharacterized protein [K02863]
C5L36_0A01540: uncharacterized protein [K02886]
C5L36_0B07480: uncharacterized protein [K02906]
C5L36_0C07790: uncharacterized protein [K02926]
C5L36_0B00550: uncharacterized protein [K02931]
C5L36_0E05740: uncharacterized protein [K02933]
C5L36_0B01980: uncharacterized protein [K02935]
C5L36_0E04840: uncharacterized protein [K02864]
C5L36_0D04590: uncharacterized protein [K02867]
C5L36_0D02120: uncharacterized protein [K02871]
C5L36_0B02220: uncharacterized protein [K02876]
C5L36_0B01870: uncharacterized protein [K02884]
C5L36_0C02530: uncharacterized protein [K02888]
C5L36_0D02140: uncharacterized protein [K02892]
C5L36_0D04000: uncharacterized protein [K02895]
C5L36_0E04150: uncharacterized protein [K02902]
C5L36_0D00840: uncharacterized protein [K02907]
C5L36_0C07860: uncharacterized protein [K02911]
C5L36_0C06270: uncharacterized protein [K02913]
C5L36_0A13130: uncharacterized protein [K02914]
C5L36_0A00680: uncharacterized protein [K02919]
C5L36_0D05030: uncharacterized protein [K02925]
C5L36_0C09430: uncharacterized protein [K02930]
C5L36_0A00280: uncharacterized protein [K02932]
C5L36_0D05930: uncharacterized protein [K02934]
C5L36_0B07890: uncharacterized protein [K02934]
C5L36_0C03450: uncharacterized protein [K02937]
C5L36_0C07930: uncharacterized protein [K02937]
C5L36_0D03640: uncharacterized protein [K02936]
C5L36_0B03530: uncharacterized protein [K02936]
C5L36_0D03620: uncharacterized protein [K02938]
C5L36_0B03560: uncharacterized protein [K02938]
C5L36_0E02140: uncharacterized protein [K02940]
C5L36_0E03300: uncharacterized protein [K02866]
C5L36_0A06360: uncharacterized protein [K02865]
C5L36_0B03020: uncharacterized protein [K02868]
C5L36_0A01510: uncharacterized protein [K02870]
C5L36_0C06590: uncharacterized protein [K02873]
C5L36_0C03690: uncharacterized protein [K02872]
C5L36_0B02630: uncharacterized protein [K02875]
C5L36_0E04570: uncharacterized protein [K02877]
C5L36_0A12290: uncharacterized protein [K02880]
C5L36_0B02050: uncharacterized protein [K02883]
C5L36_0C08120: uncharacterized protein [K02882]
C5L36_0C11470: uncharacterized protein [K02885]
C5L36_0C01200: uncharacterized protein [K02889]
C5L36_0C03230: uncharacterized protein [K02891]
C5L36_0E02020: uncharacterized protein [K02894]
C5L36_0A12730: uncharacterized protein [K02893]
C5L36_0B01430: uncharacterized protein [K02896]
C5L36_0B11340: uncharacterized protein [K02896]
C5L36_0A12550: uncharacterized protein [K02898]
C5L36_0C07370: uncharacterized protein [K02901]
C5L36_0D01740: uncharacterized protein [K02900]
C5L36_0D03630: uncharacterized protein [K02905]
C5L36_0B01420: uncharacterized protein [K02908]
C5L36_0A03960: uncharacterized protein [K02910]
C5L36_0E01820: uncharacterized protein [K02912]
C5L36_0E05270: uncharacterized protein [K02915]
C5L36_0D05590: uncharacterized protein [K02918]
C5L36_0D04110: uncharacterized protein [K02917]
C5L36_0E04160: uncharacterized protein [K02920]
C5L36_0A06090: uncharacterized protein [K02922]
C5L36_0E04320: uncharacterized protein [K02921]
C5L36_0E01110: uncharacterized protein [K02923]
C5L36_0B09870: uncharacterized protein [K02924]
C5L36_0B09885: uncharacterized protein [K02927]
C5L36_0E00370: uncharacterized protein [K02929]
C5L36_0C03920: uncharacterized protein [K02941]
C5L36_0C05975: uncharacterized protein [K02942]
C5L36_0C06580: uncharacterized protein [K02942]
C5L36_0C11590: uncharacterized protein [K02943]
C5L36_0C08690: uncharacterized protein [K02943]
C5L36_RDN18a: 18S ribosomal RNA [K01979]
C5L36_RDN25a: 25S ribosomal RNA [K01982]
C5L36_RDN25b: 25S ribosomal RNA [K01982]

The pathway described above: Ribosome - Pichia kudriavzevii
KEGG pathway pkz03010
Class: Genetic Information Processing > Translation
